A KEGG organism pathway
Organism: Nocardia terpenica (Prokaryotes > Bacteria > Actinomycetota > Nocardia)
Derived from the reference map by orthology, which does not show that the pathway is active here.

Genes
mfd (CRH09_34655): transcription-repair coupling factor [K03723; EC 5.6.2.4]
CRH09_13475: excinuclease ABC subunit A [K03701]
CRH09_13440: excinuclease ABC subunit B [K03702]
CRH09_22245: excinuclease ABC subunit C [K03703]
pcrA (CRH09_35625): DNA helicase PcrA [K03657; EC 5.6.2.4]
CRH09_32095: ATP-dependent DNA helicase [K03657; EC 5.6.2.4]
CRH09_32130: ATP-dependent DNA helicase [K03657; EC 5.6.2.4]
CRH09_13330: DNA polymerase I [K02335; EC 2.7.7.7]
CRH09_28645: DNA ligase (NAD(+)) LigA [K01972; EC 6.5.1.2]
CRH09_04075: helicase [K10843; EC 5.6.2.4]

This pathway is Nucleotide excision repair - Nocardia terpenica.
KEGG pathway ntp03420
Class: Genetic Information Processing > Replication and repair

Nucleotide excision repair (NER) is a mechanism to recognize and repair bulky DNA damage caused by compounds, environmental carcinogens, and exposure to UV-light. In humans hereditary defects in the NER pathway are linked to at least three diseases: xeroderma pigmentosum (XP), Cockayne syndrome (CS), and trichothiodystrophy (TTD). The repair of damaged DNA involves at least 30 polypeptides within two different sub-pathways of NER known as transcription-coupled repair (TCR-NER) and global genome repair (GGR-NER). TCR refers to the expedited repair of lesions located in the actively transcribed strand of genes by RNA polymerase II (RNAP II). In GGR-NER the first step of damage recognition involves XPC-hHR23B complex together with XPE complex (in prokaryotes, uvrAB complex). The following steps of GGR-NER and TCR-NER are similar.
